A KEGG organism pathway
Organism: Acinetobacter lactucae (Prokaryotes > Bacteria > other Gammaproteobacteria > Acinetobacter)
The steps and any description are KEGG's general ones. This genome's genes are matched to them by orthology.

Interactions and regulation (reference wiring, genes placed by orthology):
  OTEC02_07735 [fruB] activates OTEC02_07725 [fruA] by phosphorylation.
  OTEC02_07730 [fruK] is linked to beta-D-Fructose 1,6-bisphosphate (relation type not given).
  OTEC02_16710 [ptsP] activates OTEC02_15850 [ptsO] by phosphorylation.

Genes:
  OTEC02_07735: phosphoenolpyruvate--protein phosphotransferase [K23993; EC 2.7.3.9, 2.7.1.202]
  OTEC02_07725: PTS fructose transporter subunit IIBC [K02770; EC 2.7.1.202]
  OTEC02_07730: 1-phosphofructokinase [K00882; EC 2.7.1.56]
  OTEC02_16710: phosphoenolpyruvate--protein phosphotransferase [K08484; EC 2.7.3.9]
  OTEC02_15850: phosphocarrier protein HPr [K08485]

This pathway is Phosphotransferase system (PTS) - Acinetobacter lactucae.
KEGG pathway alc02060
Class: Environmental Information Processing > Membrane transport
